Pyruvate metabolism in Desulfuromusa kysingii DSM 7343
Subsystem of EMBL GEMs Desulfuromusa kysingii DSM 7343, a genome-scale metabolic model of Desulfuromusa kysingii DSM 7343. It holds 9 reactions and 14 genes.
The model file names no subsystems; reactions are grouped by the subsystem or pathway that their identifiers have in BiGG, VMH, KEGG or MetaCyc, so a group may be only a fragment of its pathway.

reaction | equation | compartment | EC | gene rule | PMID
Acetate kinase | Acetate + ATP <=> Acetyl phosphate + ADP | cytosol | 2.7.2.15 | WP_092344034.1 or WP_092344577.1 | -
Phosphotransacetylase | Acetyl-CoA + Phosphate <=> Acetyl phosphate + CoA | cytosol | 2.3.1.8 | WP_092345972.1 | -
Acetyl-CoA synthetase | Acetate + ATP + CoA => Acetyl-CoA + AMP + Diphosphate | cytosol | 6.2.1.1 | WP_092348856.1 | -
Acetaldehyde dehydrogenase (acetylating) | Acetaldehyde + CoA + NAD+ <=> Acetyl-CoA + H+ + NADH | cytosol | 1.2.1.10 | WP_092346807.1 or WP_092349705.1 or (WP_092348027.1 and WP_092349705.1) | -
Succinyl-CoA:acetate CoA transferase | Acetate + Succinyl-CoA <=> Acetyl-CoA + Succinate | cytosol | 2.8.3.18 | WP_092344704.1 | -
Sodium transport out via ABC system | ATP [cytosol] + H2O [cytosol] + Sodium [cytosol] => ADP [cytosol] + H+ [cytosol] + Phosphate [cytosol] + Sodium [extracellular space] | several | 3.6.3.15, 3.6.3.7 | WP_092344609.1 and WP_092348529.1 | -
Pyruvate synthase | CoA + 2 Flavodoxin semi oxidized + Pyruvate => Acetyl-CoA + CO2 + 2 Flavodoxin reduced + H+ | cytosol | - | WP_092344050.1 | -
Alcohol dehydrogenase  reverse rxn  acetaldehyde   ethanol | Acetaldehyde + H+ + NADH => Ethanol + NAD+ | cytosol | 1.1.1.71 | WP_092345684.1 or WP_092348069.1 or WP_092348436.1 | -
Alcohol dehydrogenase (ethanol) | Ethanol + NAD+ <=> Acetaldehyde + H+ + NADH | cytosol | 1.1.1.71 | WP_092345684.1 or WP_092348069.1 or WP_092348436.1 or WP_092349705.1 | -